Path2Models BMID000000141114: Toluene degradation
Organism: Cyanothece sp. (strain PCC 7424)
2 reactions and 4 genes.
The model assigns no subsystems; reactions are grouped by the KEGG pathway of their KEGG reaction, so a group may be only a fragment of its pathway. Arrows are two-way because the pipeline did not curate directions.

1. dienelactone hydrolase, EC 3.1.1.45
   H2O + 3-Chloro-2-methyldienelactone <-> H(+) + 3-chloro-2-methyl-maleylacetate  (intracellular)
   Genes: PCC7424_1212 or PCC7424_1279 or PCC7424_1898 or PCC7424_4626
   KEGG R09220

2. dienelactone hydrolase, EC 3.1.1.-, 3.1.1.45
   H2O + 2-chloro-5-methyl-dienelactone <-> H(+) + 2-chloro-5-methyl-maleylacetate  (intracellular)
   Genes: PCC7424_1212 or PCC7424_1279 or PCC7424_1898 or PCC7424_4626
   KEGG R09222

Genes: PCC7424_1212, PCC7424_1279, PCC7424_1898, PCC7424_4626